Organism: Drosophila guanche. Proteins placed by automatic annotation (unreviewed entries).

Member: carnitine O-palmitoyltransferase (EC 2.3.1.21). Genes: DGUA_6G001696 (A0A3B0J001)
  (R)-carnitine + hexadecanoyl-CoA = O-hexadecanoyl-(R)-carnitine + CoA [RHEA:12661]
Member: enoyl-CoA hydratase (EC 4.2.1.17); 3-hydroxyacyl-CoA dehydrogenase (EC 1.1.1.35); long-chain-3-hydroxyacyl-CoA dehydrogenase (EC 1.1.1.211). Genes: DGUA_6G004192 (A0A3B0KKL1)
  a (3S)-3-hydroxyacyl-CoA = a (2E)-enoyl-CoA + H2O [RHEA:16105]
  a (3S)-3-hydroxyacyl-CoA + NAD(+) = a 3-oxoacyl-CoA + NADH + H(+) [RHEA:22432]
  a 4-saturated-(3S)-3-hydroxyacyl-CoA = a (3E)-enoyl-CoA + H2O [RHEA:20724]
  (3S)-hydroxyhexadecanoyl-CoA + NAD(+) = 3-oxohexadecanoyl-CoA + NADH + H(+) [RHEA:31159]
  (3S)-hydroxydecanoyl-CoA + NAD(+) = 3-oxodecanoyl-CoA + NADH + H(+) [RHEA:31187]
  (3S)-hydroxyoctanoyl-CoA + NAD(+) = 3-oxooctanoyl-CoA + NADH + H(+) [RHEA:31195]
  (3S)-hydroxyhexadecanoyl-CoA = (2E)-hexadecenoyl-CoA + H2O [RHEA:31163]
  (3S)-3-hydroxydodecanoyl-CoA + NAD(+) = 3-oxododecanoyl-CoA + NADH + H(+) [RHEA:31179]
  (3S)-hydroxytetradecanoyl-CoA + NAD(+) = 3-oxotetradecanoyl-CoA + NADH + H(+) [RHEA:31167]
  (3S)-hydroxyoctanoyl-CoA = (2E)-octenoyl-CoA + H2O [RHEA:31199]
  (3S)-3-hydroxydodecanoyl-CoA = (2E)-dodecenoyl-CoA + H2O [RHEA:31075]
  1'-[1,2-di-(9Z,12Z-octadecadienoyl)-sn-glycero-3-phospho]-3'-[1-(9Z,12Z-octadecadienoyl)-sn-glycero-3-phospho]-glycerol + (9Z,12Z)-octadecadienoyl-CoA = 1',3'-bis-[1,2-di-(9Z,12Z-octadecadienoyl)-sn-glycero-3-phospho]-glycerol + CoA [RHEA:43672]
  1'-[1,2-di-(9Z,12Z-octadecadienoyl)-sn-glycero-3-phospho]-3'-[1-(9Z,12Z-octadecadienoyl)-sn-glycero-3-phospho]-glycerol + (9Z)-octadecenoyl-CoA = 1'-[1,2-di-(9Z,12Z-octadecadienoyl)-sn-glycero-3-phospho]-3'-[1-(9Z,12Z-octadecadienoyl)-2-(9Z-octadecenoyl)-sn-glycero-3-phospho]-glycerol + CoA [RHEA:43676]
  1'-[1,2-di-(9Z,12Z-octadecadienoyl)-sn-glycero-3-phospho]-3'-[1-(9Z,12Z-octadecadienoyl)-sn-glycero-3-phospho]-glycerol + hexadecanoyl-CoA = 1'-[1,2-di-(9Z,12Z-octadecadienoyl)-sn-glycero-3-phospho]-3'-[1-(9Z,12Z-octadecadienoyl)-2-hexadecanoyl-sn-glycero-3-phospho]-glycerol + CoA [RHEA:43680]
  a long-chain (3S)-3-hydroxy fatty acyl-CoA + NAD(+) = a long-chain 3-oxo-fatty acyl-CoA + NADH + H(+) [RHEA:52656]
Member. Genes: DGUA_6G007750 (A0A3B0K155)
  4,8-dimethylnonanoyl-CoA + (R)-carnitine = O-4,8-dimethylnonanoyl-(R)-carnitine + CoA [RHEA:44860]
Member. Genes: DGUA_6G011147 (A0A3B0JSQ5)
  (3E,5Z,8Z,11Z,14Z)-eicosapentaenoyl-CoA = (2E,4E,8Z,11Z,14Z)-eicosapentaenoyl-CoA [RHEA:45224]
  (3E,5Z)-octadienoyl-CoA = (2E,4E)-octadienoyl-CoA [RHEA:45244]
Other members. Genes: DGUA_6G019675 (A0A3B0K5W0)

Pathway: fatty acid beta-oxidation (lipid metabolism) in Drosophila guanche.
